Pyrimidine degradation in Pirellulimonas nuda Pla175

Genome GCF_007750855.1 (Planctomycetota); 5 of 7 orthologous groups present.

- PncA, Ureidoacrylate amidohydrolase (COG1335; EC 3.5.1.110): Pla175_RS12485 (WP_145285066.1, 223 aa), Pla175_RS15550 (WP_145286905.1, 206 aa), Pla175_RS17040 (WP_145287797.1, 186 aa), Pla175_RS18490 (WP_145288646.1, 198 aa), Pla175_RS24415 (WP_145291701.1, 184 aa)
- RidA, Enamine deaminase RidA (COG0251; EC 3.5.99.10): Pla175_RS22930 (WP_145291152.1, 154 aa)
- NfnB, Malonic semialdehyde reductase (COG0778; EC 1.1.1.298): Pla175_RS03900 (WP_145281386.1, 203 aa)
- RutF, NADH-flavin reductase (COG1853; EC 1.5.1.42): Pla175_RS23035 (WP_197527092.1, 160 aa)
- UraA, Xanthine/uracil permease (COG2233): Pla175_RS07055 (WP_145282557.1, 480 aa)
Not found in this genome: SsuD (COG2141), YdfG (COG4221)
